# Sellimonas intestinalis VE303-03

Carbohydrate-active enzymes of this genome, by CAZy family (locus or protein name [GenBank protein]).
Taxonomy ID: 1653434
Lineage: cellular organisms; Bacteria; Bacillati; Bacillota; Clostridia; Lachnospirales; Lachnospiraceae; Sellimonas
Glycoside Hydrolases (GH) in 46 proteins; GlycosylTransferases (GT) in 28 proteins; Carbohydrate Esterases (CE) in 6 proteins; Carbohydrate-Binding Modules (CBM) in 8 proteins

GH2 (5): K5I26_12520 [UOX62010.1]; K5I26_02425 [UOX62969.1]; K5I26_05845 [UOX63578.1]; K5I26_04655 [UOX63367.1]; K5I26_05545 [UOX63520.1]
GH3 (1): K5I26_04250 [UOX63295.1]
GH4 (1): K5I26_14880 [UOX62442.1]
GH13 (4): K5I26_11375 [UOX61799.1]; K5I26_06180 [UOX63642.1]; K5I26_06495 (TreC) [UOX63702.1]; K5I26_06925 [UOX63965.1]
GH18 (1): K5I26_03840 [UOX63219.1]
GH20 (1): K5I26_04060 [UOX63259.1]
GH25 (1): K5I26_12820 [UOX62065.1]
GH31 (3): K5I26_00990 [UOX62711.1]; K5I26_01370 [UOX62779.1]; K5I26_04475 [UOX63337.1]
GH32 (2): K5I26_10955 [UOX61724.1]; K5I26_05185 [UOX63464.1]
GH36 (4): K5I26_03250 [UOX63118.1]; K5I26_06920 [UOX63776.1]; K5I26_05970 [UOX63602.1]; K5I26_05990 [UOX63606.1]
GH38 (1): K5I26_01595 [UOX62822.1]
GH42 (1): K5I26_04660 [UOX63368.1]
GH43+CBM91 (1): K5I26_04360 [UOX63317.1]
GH65 (1): K5I26_05850 [UOX63579.1]
GH77 (1): K5I26_14680 (MalQ) [UOX62403.1]
GH109 (1): K5I26_15170 [UOX64046.1]
GH110 (1): K5I26_15175 [UOX62498.1]
GH112 (1): K5I26_04280 (GnpA) [UOX63301.1]
GH123 (2): K5I26_15125 [UOX62489.1]; K5I26_03645 [UOX63181.1]
GH127 (1): K5I26_03685 [UOX63189.1]
GH129 (2): K5I26_08665 [UOX61303.1]; K5I26_04375 [UOX63320.1]
GH133 (1): K5I26_14690 [UOX62405.1]
GH146 (2): K5I26_01600 [UOX62823.1]; K5I26_01325 [UOX62770.1]
GH170 (1): K5I26_14850 [UOX62436.1]
GH190 (1): K5I26_11230 [UOX61771.1]
GT1 (1): K5I26_02610 [UOX63004.1]
GT2 (7): K5I26_08860 [UOX61338.1]; K5I26_15040 [UOX62473.1]; K5I26_14360 [UOX62347.1]; K5I26_14340 [UOX62343.1]; K5I26_08700 [UOX61309.1]; K5I26_06115 [UOX63629.1]; K5I26_07230 [UOX63824.1]
GT4 (8): K5I26_08690 [UOX61307.1]; K5I26_14350 [UOX62345.1]; K5I26_14355 [UOX62346.1]; K5I26_14920 [UOX62450.1]; K5I26_06085 [UOX63623.1]; K5I26_06090 (fragment) [UOX63624.1]; K5I26_07220 [UOX63973.1]; K5I26_06105 [UOX63627.1]
GT5 (1): K5I26_13345 (GlgA) [UOX62162.1]
GT26 (1): K5I26_07415 [UOX63858.1]
GT28 (1): K5I26_04030 [UOX63253.1]
GT32 (1): K5I26_06095 [UOX63625.1]
GT35 (2): K5I26_14685 (GlgP) [UOX62404.1]; K5I26_03750 [UOX63202.1]
GT51 (1): K5I26_07710 [UOX61125.1]
GT119 (4): K5I26_09235 (FtsW) [UOX61406.1]; K5I26_09185 [UOX61396.1]; K5I26_11960 [UOX61910.1]; K5I26_12885 [UOX62077.1]
GTnc (1): K5I26_07250 [UOX63828.1]
CE4 (4): K5I26_12190 [UOX61951.1]; K5I26_09435 [UOX61443.1]; K5I26_07110 [UOX63808.1]; K5I26_06480 [UOX63699.1]
CE9 (1): K5I26_00470 (NagA) [UOX62612.1]
CEnc (1): K5I26_10180 [UOX61583.1]
CBM34+GH13 (2): K5I26_14675 [UOX62402.1]; K5I26_02755 [UOX63928.1]
CBM48+GH13 (3): K5I26_14695 (PulA) [UOX62406.1]; K5I26_10110 (GlgX) [UOX61570.1]; K5I26_02985 (GlgB) [UOX63065.1]
CBM50 (2): K5I26_05245 [UOX63472.1]; K5I26_02295 [UOX62946.1]